A KEGG organism pathway
Organism: Kaistella faecalis (Prokaryotes > Bacteria > Bacteroidota > Kaistella)
The steps and any description are KEGG's general ones. This genome's genes are matched to them by orthology.

[Interactions and regulation (reference wiring, genes placed by orthology)]
Key: -> activation, -| inhibition, => induced expression, =| repressed expression, --- binding, -+- dissociation, ..> indirect effect, -/- lost interaction, ... state change.
LL667_08450 [MMAB] -> Cob(II)alamin (binding/association)
Cobamide coenzyme -> scpA/LL667_11710 [MUT]
Cobamide coenzyme --- meaB
meaB --- scpA/LL667_11710 [MUT]

[Genes]
LL667_08450: cob(I)yrinic acid a,c-diamide adenosyltransferase [K00798; EC 2.5.1.17]
meaB (LL667_07625): methylmalonyl Co-A mutase-associated GTPase MeaB [K07588; EC 3.6.5.-]
scpA (LL667_07365): methylmalonyl-CoA mutase [K01847; EC 5.4.99.2]
LL667_11710: methylmalonyl-CoA mutase family protein [K01847; EC 5.4.99.2]
LL667_05225: homocysteine S-methyltransferase family protein [K00548; EC 2.1.1.13]
metH (LL667_05215): methionine synthase [K00548; EC 2.1.1.13]

The pathway described above: Cobalamin transport and metabolism - Kaistella faecalis
KEGG pathway cfae04980
Class: Organismal Systems > Digestive system
